One subsystem of EMBL GEMs Kangiella geojedonensis YCS 5, a genome-scale metabolic model of Kangiella geojedonensis YCS 5: 5 reactions and 4 genes.
The model file names no subsystems; reactions are grouped by the subsystem or pathway that their identifiers have in BiGG, VMH, KEGG or MetaCyc, so a group may be only a fragment of its pathway.

reaction | equation | compartment | EC | gene rule | PMID
Glucose 6 phosphate isomerase | D-Glucose 6-phosphate <=> Beta D glucose 6 phosphate | cytosol | 5.3.1.9 | WP_046561426.1 | -
Ribose-5-phosphate isomerase | Alpha-D-Ribose 5-phosphate <=> D-Ribulose 5-phosphate | cytosol | 5.3.1.6 | WP_046560341.1 | -
Ribulose 5-phosphate 3-epimerase | D-Ribulose 5-phosphate <=> D-Xylulose 5-phosphate | cytosol | 5.1.3.1 | WP_046560292.1 | -
Transketolase | Alpha-D-Ribose 5-phosphate + D-Xylulose 5-phosphate <=> Glyceraldehyde 3-phosphate + Sedoheptulose 7-phosphate | cytosol | 2.2.1.1 | WP_046560332.1 | -
Transketolase | D-Erythrose 4-phosphate + D-Xylulose 5-phosphate <=> D-Fructose 6-phosphate + Glyceraldehyde 3-phosphate | cytosol | 2.2.1.1 | WP_046560332.1 | -

Subsystem: Pentose phosphate pathway